Tyrosine, Tryptophan, and Phenylalanine Metabolism in Streptococcus minor DSM 17118
Subsystem of EMBL GEMs Streptococcus minor DSM 17118, a genome-scale metabolic model of Streptococcus minor DSM 17118. It holds 16 reactions and 14 genes.
The model file names no subsystems; reactions are grouped by the subsystem or pathway that their identifiers have in BiGG, VMH, KEGG or MetaCyc, so a group may be only a fragment of its pathway.

1. 3-deoxy-D-arabino-heptulosonate 7-phosphate synthetase (DDPA), EC 2.5.1.54
   D-Erythrose 4-phosphate + H2O + Phosphoenolpyruvate -> 2-Dehydro-3-deoxy-D-arabino-heptonate 7-phosphate + Phosphate  (cytosol)
   Genes: WP_018166518.1

2. 3-dehydroquinate synthase (DHQS), EC 4.2.3.4
   2-Dehydro-3-deoxy-D-arabino-heptonate 7-phosphate -> 3-Dehydroquinate + Phosphate  (cytosol)
   Genes: WP_018166516.1

3. 3-dehydroquinate dehydratase, irreversible (DHQTi), EC 4.2.1.10
   3-Dehydroquinate -> 3-Dehydroshikimate + H2O  (cytosol)
   Genes: WP_018166505.1

4. Shikimate dehydrogenase (SHK3Dr), EC 1.1.1.282
   3-Dehydroshikimate + H+ + Nicotinamide adenine dinucleotide phosphate - reduced <-> Nicotinamide adenine dinucleotide phosphate + Shikimate  (cytosol)
   Genes: WP_018166517.1

5. Shikimate kinase (SHKK), EC 2.7.1.71
   ATP + Shikimate -> ADP + H+ + Shikimate 5-phosphate  (cytosol)
   Genes: WP_018166522.1

6. 3-phosphoshikimate 1-carboxyvinyltransferase (PSCVT), EC 2.5.1.19
   Phosphoenolpyruvate + Shikimate 5-phosphate <-> 5-O-(1-Carboxyvinyl)-3-phosphoshikimate + Phosphate  (cytosol)
   Genes: WP_018166521.1

7. Chorismate synthase (CHORS), EC 4.2.3.5
   5-O-(1-Carboxyvinyl)-3-phosphoshikimate -> Chorismate + Phosphate  (cytosol)
   Genes: WP_018166506.1

8. Chorismate mutase (CHORM), EC 5.4.99.5
   Chorismate -> Prephenate  (cytosol)
   Genes: WP_018166288.1

9. Prephenate dehydrogenase (PPND), EC 1.3.1.12
   Nicotinamide adenine dinucleotide + Prephenate -> 3-(4-Hydroxyphenyl)pyruvate + CO2 + Nicotinamide adenine dinucleotide - reduced  (cytosol)
   Genes: WP_018166507.1

10. Tyrosine transaminase (TYRTA), EC 2.6.1.1, 2.6.1.5, 2.6.1.57
   2-Oxoglutarate + L-Tyrosine <-> 3-(4-Hydroxyphenyl)pyruvate + L-Glutamate  (cytosol)
   Genes: WP_018167013.1 or WP_018167306.1

11. Phenylalanine transaminase (PHETA1), EC 2.6.1.9
   2-Oxoglutarate + L-Phenylalanine <-> L-Glutamate + Phenylpyruvate  (cytosol)
   Genes: WP_018166080.1 or WP_018167013.1 or WP_018167306.1

12. Indolepyruvate ferredoxin oxidoreductase (phenylpyvurate) (IOR2b)
   Coenzyme A + Phenylpyruvate + Ferredoxin (oxidized form 4:2) <-> CO2 + H+ + Phenylacetyl-CoA + Ferredoxin (reduced form 4:2)  (cytosol)

13. Prephenate dehydratase (PPNDH), EC 4.2.1.91
   H+ + Prephenate -> CO2 + H2O + Phenylpyruvate  (cytosol)
   Genes: WP_018166288.1 or WP_018166523.1

14. Quinate dehydrogenase (QUINDH), EC 1.1.1.282
   Nicotinamide adenine dinucleotide + Quinate <-> 3-Dehydroquinate + 2 H+ + Nicotinamide adenine dinucleotide - reduced  (cytosol)
   Genes: WP_018166517.1

15. Indole 3 pyruvate decarboxylase (INDPYRD), EC 4.1.1.74
   H+ + Indolepyruvate <-> CO2 + Indole 3 acetaldehyde  (cytosol)

16. Tryptophan synthase (indole) (TRPS2), EC 4.2.1.20
   Indole + L-Serine -> H2O + L-Tryptophan  (cytosol)
   Genes: WP_018166896.1